Hexose metabolism in Streptomyces seoulensis

Class: Carbohydrate metabolism. Proteins placed by automatic annotation (unreviewed entries).

Member: aldose 1-epimerase (EC 5.1.3.3). Genes: D0Z67_08575 (A0A4P6TVI2)
  alpha-D-glucose = beta-D-glucose [RHEA:10264]
